Organism: Parastagonospora nodorum SN15. Proteins placed by automatic annotation (unreviewed entries).

Other members. Genes: JI435_096500 (A0A7U2ESD3), JI435_086040 (A0A7U2F2S3), JI435_302950 (A0A7U2F3L0), JI435_152700 (A0A7U2F7I2), JI435_128450 (A0A7U2FFC5), JI435_108650 (A0A7U2FIF1), JI435_089930 (A0A7U2I210), JI435_140400 (A0A7U2I270), JI435_107590 (A0A7U2I665)

Pathway: xylan degradation (glycan degradation) in Parastagonospora nodorum SN15.
